# Vesicle trafficking > post-Golgi trafficking > coat protein recruiting > ARF-GTPase guanyl-nucleotide exchange

Organism: Carpinus fangiana
Source: MapMan bin assignment (PLAZA 5.0)

Vesicle trafficking > post-Golgi trafficking > coat protein recruiting > ARF-GTPase guanyl-nucleotide exchange > ARF-GEF factor (GBF) (3):
Cfa007592, Cfa003276, Cfa001430

Vesicle trafficking > post-Golgi trafficking > coat protein recruiting > ARF-GTPase guanyl-nucleotide exchange > ARF-GEF factor (BIG) (2):
- Cfa021584
- Cfa027356

Identifier: 22.3.2.2
Parent bin: Vesicle trafficking > post-Golgi trafficking > coat protein recruiting
Child terms with annotated genes: Vesicle trafficking > post-Golgi trafficking > coat protein recruiting > ARF-GTPase guanyl-nucleotide exchange > ARF-GEF factor (GBF) (3); Vesicle trafficking > post-Golgi trafficking > coat protein recruiting > ARF-GTPase guanyl-nucleotide exchange > ARF-GEF factor (BIG) (2)
